Ubiquitin mediated proteolysis - Triplophysa dalaica
KEGG pathway tdw04120
Organism: Triplophysa dalaica (Eukaryotes > Animals > Fishes > Cypriniformes)
Genes are placed on KEGG's reference pathway by orthology. The organism may not use every step.
Class: Genetic Information Processing > Folding, sorting and degradation

[Genes]
ube2r2 (130408250): ubiquitin-conjugating enzyme E2 R2 [K02207; EC 2.3.2.23]
cdc34b (130417526): cell division cycle 34 homolog (S. cerevisiae) b [K02207; EC 2.3.2.23]
cdc34a (130430007): cell division cycle 34 homolog (S. cerevisiae) a [K02207; EC 2.3.2.23]
uba52 (130417709): ubiquitin-60S ribosomal protein L40 [K02927]
rps27a (130425073): ubiquitin-40S ribosomal protein S27a [K02977]
skp1 (130408428): S-phase kinase-associated protein 1 [K03094]
traf6 (130427828): TNF receptor-associated factor 6 [K03175; EC 2.3.2.27]
uba1 (130409767): ubiquitin-like modifier-activating enzyme 1 [K03178; EC 6.2.1.45]
uba7 (130424375): ubiquitin-like modifier-activating enzyme 1 [K03178; EC 6.2.1.45]
cul1b (130413152): cullin-1b [K03347]
cul1a (130418287): cullin-1a [K03347]
anapc1 (130431164): anaphase-promoting complex subunit 1 isoform X1 [K03348]
anapc2 (130418921): anaphase-promoting complex subunit 2 [K03349]
cdc27 (130426848): cell division cycle protein 27 homolog isoform X1 [K03350]
anapc4 (130434946): anaphase-promoting complex subunit 4 isoform X1 [K03351]
anapc5 (130440166): anaphase-promoting complex subunit 5 [K03352]
cdc16 (130427722): cell division cycle protein 16 homolog [K03353]
anapc7 (130440173): anaphase-promoting complex subunit 7 [K03354]
cdc23 (130408409): cell division cycle protein 23 homolog [K03355]
anapc10 (130409185): anaphase-promoting complex subunit 10 [K03357]
anapc11 (130424555): anaphase-promoting complex subunit 11 [K03358]
cdc26 (130419785): anaphase-promoting complex subunit CDC26 [K03359]
fbxw11b (130412180): LOW QUALITY PROTEIN: F-box and WD repeat domain-containing 11-B [K03362]
fbxw11a (130438321): F-box and WD repeat domain-containing 11-A isoform X1 [K03362]
cdc20 (130418241): cell division cycle protein 20 homolog [K03363]
fzr1b (130417334): fizzy-related protein homolog isoform X1 [K03364]
fzr1a (130440215): fizzy/cell division cycle 20 related 1a [K03364]
rbx1 (130426882): E3 ubiquitin-protein ligase RBX1 [K03868; EC 2.3.2.32]
cul3a (130417717): cullin-3a [K03869]
cul3b (130428870): cullin-3b isoform X1 [K03869]
cul2 (130413534): cullin-2 [K03870]
vhll (130420271): von Hippel-Lindau-like protein isoform X1 [K03871]
vhl (130425185): von Hippel-Lindau disease tumor suppressor [K03871]
eloca (130413383): elongin C paralog a [K03872]
elocb (130417805): elongin C paralog b [K03872]
elob (130426314): elongin-B [K03873]
130438672: elongin-B-like [K03873]
skp2 (130408151): S-phase kinase-associated protein 2 [K03875]
map3k1 (130411393): mitogen-activated protein kinase kinase kinase 1 [K04416; EC 2.7.11.25]
siah1 (130435662): E3 ubiquitin-protein ligase Siah1 isoform X1 [K04506; EC 2.3.2.27]
ube2l3a (130411767): ubiquitin-conjugating enzyme E2 L3a [K04552; EC 2.3.2.23]
ube2l3b (130419803): ubiquitin-conjugating enzyme E2 L3b [K04552; EC 2.3.2.23]
ube2j2 (130409016): ubiquitin-conjugating enzyme E2 J2 [K04554; EC 2.3.2.23]
ube2g2 (130424694): ubiquitin-conjugating enzyme E2 G2 [K04555; EC 2.3.2.23]
prkn (130431135): E3 ubiquitin-protein ligase parkin isoform X1 [K04556; EC 2.3.2.31]
ube2kb (130434745): ubiquitin-conjugating enzyme E2Kb (UBC1 homolog, yeast) [K04649; EC 2.3.2.23]
ube2ka (130438136): ubiquitin-conjugating enzyme E2Ka (UBC1 homolog, yeast) isoform X1 [K04649; EC 2.3.2.23]
smurf1 (130426405): E3 ubiquitin-protein ligase SMURF1 isoform X1 [K04678; EC 2.3.2.26]
smurf2 (130426569): E3 ubiquitin-protein ligase SMURF2 isoform X1 [K04678; EC 2.3.2.26]
socs1b (130410149): suppressor of cytokine signaling 1b isoform X1 [K04694]
socs1a (130425744): suppressor of cytokine signaling 1a [K04694]
socs3b (130439442): suppressor of cytokine signaling 3b [K04696]
pias1a (130428441): E3 SUMO-protein ligase PIAS1 isoform X1 [K04706; EC 2.3.2.-]
pias1b (130435707): E3 SUMO-protein ligase PIAS1 [K04706; EC 2.3.2.-]
cbl (130428528): E3 ubiquitin-protein ligase CBL isoform X1 [K04707; EC 2.3.2.27]
xiap (130437911): E3 ubiquitin-protein ligase XIAP [K04725; EC 2.3.2.27]
wwp2 (130414025): NEDD4-like E3 ubiquitin-protein ligase WWP2 isoform X1 [K05630; EC 2.3.2.26]
itchb (130409327): itchy E3 ubiquitin protein ligase b [K05632; EC 2.3.2.26]
itcha (130425363): LOW QUALITY PROTEIN: itchy E3 ubiquitin protein ligase a [K05632; EC 2.3.2.26]
130412987: NEDD4-like E3 ubiquitin-protein ligase WWP1 isoform X1 [K05633; EC 2.3.2.26]
mdm2 (130421094): E3 ubiquitin-protein ligase Mdm2 isoform X1 [K06643; EC 2.3.2.27]
ube2c (130425084): ubiquitin-conjugating enzyme E2 C [K06688; EC 2.3.2.23]
ube2d3 (130431438): ubiquitin-conjugating enzyme E2 D3 isoform X1 [K06689; EC 2.3.2.23]
ube2d1a (130437308): ubiquitin-conjugating enzyme E2 D1a [K06689; EC 2.3.2.23]
ube2d2 (130437610): ubiquitin-conjugating enzyme E2 D2 [K06689; EC 2.3.2.23]
ube2d2l (130438513): ubiquitin-conjugating enzyme E2D 2 (UBC4/5 homolog, yeast), like [K06689; EC 2.3.2.23]
ube2d1b (130438935): ubiquitin-conjugating enzyme E2 D1b [K06689; EC 2.3.2.23]
ube2d4 (130440379): ubiquitin-conjugating enzyme E2 D4 [K06689; EC 2.3.2.23]
130407144: rho-related BTB domain-containing protein 2-like isoform X1 [K07868]
rhobtb2b (130411340): rho-related BTB domain-containing protein 2 [K07868]
rhobtb4 (130418867): rho related BTB domain containing 4 isoform X1 [K07868]
rhobtb1 (130439222): rho-related BTB domain-containing protein 1 [K07868]
mid1 (130427283): E3 ubiquitin-protein ligase Midline-1 [K08285; EC 2.3.2.27]
ubc (130411882): polyubiquitin-C [K08770]
ubb (130418919): polyubiquitin-B [K08770]
stub1 (130413057): E3 ubiquitin-protein ligase CHIP [K09561; EC 2.3.2.27]
fbxo2 (130410768): F-box only protein 2 [K10099]
ddb2 (130435140): DNA damage-binding protein 2 [K10140]
cop1 (130418240): LOW QUALITY PROTEIN: E3 ubiquitin-protein ligase COP1 [K10143; EC 2.3.2.27]
rchy1 (130420180): RING finger and CHY zinc finger domain-containing protein 1 [K10144; EC 2.3.2.27]
fbxw7 (130406937): F-box/WD repeat-containing protein 7 [K10260]
fbxw8 (130420069): F-box/WD repeat-containing protein 8 [K10264]
fbxo4 (130440219): F-box only protein 4 [K10291]
klhl13 (130419331): kelch-like protein 13 isoform X1 [K10447]
si:rp71-68n21.9 (130428044): kelch-like protein 9 isoform X1 [K10447]
keap1a (130417715): kelch-like ECH-associated protein 1A [K10456]
keap1b (130425205): kelch-like ECH-associated protein 1B [K10456]
ercc8 (130407002): DNA excision repair protein ERCC-8 [K10570]
det1 (130414274): DET1 homolog [K10571]
ube2al (130427774): ubiquitin conjugating enzyme E2 A, like [K10573; EC 2.3.2.23]
ube2a (130437761): ubiquitin-conjugating enzyme E2 A [K10573; EC 2.3.2.23]
130407639: ubiquitin-conjugating enzyme E2 B [K10574; EC 2.3.2.23]
130407641: ubiquitin-conjugating enzyme E2 B-like [K10574; EC 2.3.2.23]
ube2g1b (130407418): ubiquitin-conjugating enzyme E2G 1b [K10575; EC 2.3.2.23]
ube2g1a (130419627): ubiquitin-conjugating enzyme E2 G1a [K10575; EC 2.3.2.23]
ube2h (130420348): ubiquitin-conjugating enzyme E2 H [K10576; EC 2.3.2.23]
ube2ib (130413608): SUMO-conjugating enzyme UBC9-A [K10577]
130426277: SUMO-conjugating enzyme UBC9-like [K10577]
ube2ia (130426808): SUMO-conjugating enzyme UBC9-B [K10577]
ube2j1 (130433853): ubiquitin-conjugating enzyme E2 J1 [K10578; EC 2.3.2.23]
ube2m (130415318): NEDD8-conjugating enzyme Ubc12 [K10579; EC 2.3.2.34]
ube2nb (130420846): ubiquitin-conjugating enzyme E2Nb [K10580; EC 2.3.2.23]
ube2na (130435944): ubiquitin-conjugating enzyme E2Na [K10580; EC 2.3.2.23]
ube2o (130424782): LOW QUALITY PROTEIN: (E3-independent) E2 ubiquitin-conjugating enzyme UBE2O [K10581; EC 2.3.2.24]
ube2q2 (130414115): ubiquitin-conjugating enzyme E2 Q2 isoform X1 [K10582; EC 2.3.2.23]
ube2ql1 (130415724): ubiquitin-conjugating enzyme E2Q-like protein CG4502 isoform X1 [K10582; EC 2.3.2.23]
ube2q1 (130435773): ubiquitin-conjugating enzyme E2 Q1 isoform X1 [K10582; EC 2.3.2.23]
ube2s (130432914): ubiquitin-conjugating enzyme E2 S isoform X1 [K10583; EC 2.3.2.23]
ube2z (130426827): ubiquitin-conjugating enzyme E2 Z [K10585; EC 2.3.2.23]
birc6 (130437357): baculoviral IAP repeat-containing protein 6 [K10586; EC 2.3.2.23]
ube3a (130425105): ubiquitin-protein ligase E3A [K10587; EC 2.3.2.26]
ube3b (130419344): ubiquitin-protein ligase E3B [K10588; EC 2.3.2.26]
ube3c (130425202): ubiquitin-protein ligase E3C [K10589; EC 2.3.2.26]
trip12 (130435173): E3 ubiquitin-protein ligase TRIP12 isoform X1 [K10590; EC 2.3.2.26]
nedd4a (130435624): E3 ubiquitin-protein ligase NEDD4 isoform X1 [K10591; EC 2.3.2.26]
huwe1 (130408864): E3 ubiquitin-protein ligase HUWE1 [K10592; EC 2.3.2.26]
ubr5 (130432486): E3 ubiquitin-protein ligase UBR5 isoform X1 [K10593; EC 2.3.2.26]
130407596: LOW QUALITY PROTEIN: probable E3 ubiquitin-protein ligase HERC1 [K10594; EC 2.3.2.26]
herc1 (130429994): probable E3 ubiquitin-protein ligase HERC1 isoform X1 [K10594; EC 2.3.2.26]
herc2 (130425198): E3 ubiquitin-protein ligase HERC2 isoform X1 [K10595; EC 2.3.2.26]
ube4a (130428965): ubiquitin conjugation factor E4 A [K10596; EC 2.3.2.27]
ube4b (130409369): ubiquitin conjugation factor E4 B isoform X1 [K10597; EC 2.3.2.27]
ppil2 (130419882): RING-type E3 ubiquitin-protein ligase PPIL2 [K10598; EC 5.2.1.8]
prpf19 (130437670): pre-mRNA-processing factor 19 [K10599; EC 2.3.2.27]
ubox5 (130440005): RING finger protein 37 [K10600; EC 2.3.2.27]
syvn1 (130437927): E3 ubiquitin-protein ligase synoviolin [K10601; EC 2.3.2.27]
aire (130418253): LOW QUALITY PROTEIN: autoimmune regulator [K10603]
mgrn1b (130425557): E3 ubiquitin-protein ligase MGRN1b isoform X1 [K10604; EC 2.3.2.27]
mgrn1a (130439328): probable E3 ubiquitin-protein ligase MGRN1 isoform X1 [K10604; EC 2.3.2.27]
fancl (130431233): E3 ubiquitin-protein ligase FANCL isoform X1 [K10606; EC 2.3.2.27]
trim32 (130418787): E3 ubiquitin-protein ligase TRIM32 [K10607; EC 2.3.2.27]
trim37 (130412144): E3 ubiquitin-protein ligase TRIM37 isoform X1 [K10608; EC 2.3.2.27]
cul4a (130410777): LOW QUALITY PROTEIN: cullin-4A [K10609]
cul4b (130437565): cullin-4B [K10609]
ddb1 (130435194): DNA damage-binding protein 1 [K10610]
rnf7 (130435130): RING-box protein 2 isoform X1 [K10611]
cul5b (130408522): cullin-5 isoform X1 [K10612]
cul5a (130428862): cullin-5a isoform X1 [K10612]
herc3 (130433444): probable E3 ubiquitin-protein ligase HERC3 [K10614; EC 2.3.2.26]
herc4 (130431841): probable E3 ubiquitin-protein ligase HERC4 isoform X1 [K10615; EC 2.3.2.26]
sae1 (130428981): SUMO-activating enzyme subunit 1 [K10684; EC 6.2.1.45]
uba2 (130413847): SUMO-activating enzyme subunit 2 [K10685; EC 6.2.1.45]
uba3 (130410277): NEDD8-activating enzyme E1 catalytic subunit [K10686; EC 6.2.1.64]
ube2f (130410438): NEDD8-conjugating enzyme UBE2F [K10687; EC 2.3.2.34]
ube2wb (130413382): probable ubiquitin-conjugating enzyme E2 W-B [K10688; EC 2.3.2.23, 2.3.2.25]
ube2wa (130417796): probable ubiquitin-conjugating enzyme E2 W-A [K10688; EC 2.3.2.23, 2.3.2.25]
uba6 (130434386): ubiquitin-like modifier-activating enzyme 6 isoform X1 [K10699; EC 6.2.1.45]
anapc13 (130407719): anaphase-promoting complex subunit 13 [K12456]
nedd4l (130407527): E3 ubiquitin-protein ligase NEDD4-like isoform X1 [K13305; EC 2.3.2.26]
birc2 (130407543): baculoviral IAP repeat-containing protein 2 [K16060]
birc7 (130409420): baculoviral IAP repeat-containing protein 7 isoform X1 [K16061]
pias2 (130418882): E3 SUMO-protein ligase PIAS2 [K16063; EC 2.3.2.-]
pias4b (130417362): E3 SUMO-protein ligase PIAS4b isoform X1 [K16065; EC 2.3.2.27]
pias4a (130430515): E3 SUMO-protein ligase PIAS4-A [K16065; EC 2.3.2.27]
ube2e1 (130415783): ubiquitin-conjugating enzyme E2 E1 [K20217; EC 2.3.2.23]
ube2e3 (130427664): ubiquitin-conjugating enzyme E2 E3 [K20217; EC 2.3.2.23]
ube2e2 (130432397): ubiquitin-conjugating enzyme E2 E2 [K20217; EC 2.3.2.23]
cblb (130411801): E3 ubiquitin-protein ligase CBL-B [K22517; EC 2.3.2.27]
cblc (130432550): E3 ubiquitin-protein ligase CBL-C isoform X1 [K22518; EC 2.3.2.27]
anapc15 (130428527): anaphase-promoting complex subunit 15 isoform X1 [K25228]
anapc16 (130438734): anaphase-promoting complex subunit 16 [K25229]
